Lelliottia_amnigena_S43_bc43_testmultiplegenomes (TheMEMOLab/SalmonMicrobialGenomeAtlas_SMGA): enterobacterial common antigen biosynthesis
Organism: Lelliottia amnigena
4 reactions and 4 genes.
The model file names no subsystems; reactions are grouped by the subsystem or pathway that their identifiers have in BiGG, VMH, KEGG or MetaCyc, so a group may be only a fragment of its pathway.

reaction | equation | compartment | EC | gene rule | PMID
dTDP 4 amino 4 6 dideoxy D galactose 2 oxoglutarate aminotransferase | 2-Oxoglutarate + DTDP-4-amino-4,6-dideoxy-D-galactose ⇌ L-Glutamate + DTDP-4-dehydro-6-deoxy-D-glucose | cytosol | 2.6.1.-, 2.6.1.33, 2.6.1.59 | Lelliottia_amnigena_S43_bc43__testmultiplegenomes.RAST.CDS.4869 | -
UDP N acetyl D glucosamine undecaprenyl phosphate N acetyl D glucosamine phosphotransferase | UDP-N-acetyl-D-glucosamine + Undecaprenyl phosphate ⇌ UMP + Undecaprenyl diphospho N-acetyl-glucosamine | cytosol | 2.7.8.33 | Lelliottia_amnigena_S43_bc43__testmultiplegenomes.RAST.CDS.4876 | -
TDPFUCACTRANS RXNc | Acetyl-CoA + DTDP-4-amino-4,6-dideoxy-D-galactose → H+ + CoA + DTDP-4-acetamido-4,6-dideoxy-D-galactose | cytosol | 2.3.1.-, 2.3.1.210 | Lelliottia_amnigena_S43_bc43__testmultiplegenomes.RAST.CDS.4870 | -
FUC4NACTRANS RXNc | Undecaprenyl-diphospho-N-acetylglucosamine-N-acetylmannosaminuronate + DTDP-4-acetamido-4,6-dideoxy-D-galactose ⇌ DTDP + Undecaprenyl-diphospho N-acetylglucosamine-N-acetylmannosaminuronate-N-acetamido-4,6-dideoxy-D-galactose | cytosol | 2.4.1.-, 2.4.1.325 | Lelliottia_amnigena_S43_bc43__testmultiplegenomes.RAST.CDS.4867 | -